Lipid metabolism > lipid A biosynthesis > UDP-3-O-acyl N-acetylglucosamine deacetylase (LpxC)
Hordeum vulgare, MapMan bin assignment (PLAZA 5.0)

Identifier: 5.6.2
Parent bin: Lipid metabolism > lipid A biosynthesis

Genes assigned to this bin (1):
- Horvu_MOREX_4H01G375300
